AGORA2 Enterococcus gallinarum ERR2221342: Pyrimidine synthesis
Organism: Enterococcus gallinarum ERR2221342
23 reactions and 18 genes.

1. Carbamoyl-Phosphate Synthase (Glutamine-Hydrolysing) (CBPS), EC 6.3.5.5
   2 ATP + L-glutamine + H2O + Bicarbonate → 2 ADP + Carbamoyl phosphate + L-glutamate + 2 H+ + phosphate  (cytosol)
   Genes: ERR2221342.contigs.RAST.CDS.1752 and ERR2221342.contigs.RAST.CDS.1753
   Rhea 18636; KEGG R00575; MetaNetX MNXR96485

2. aspartate carbamoyltransferase (ASPCT), EC 2.1.3.2
   L-aspartate + Carbamoyl phosphate → N-Carbamoyl-L-aspartate + H+ + phosphate  (cytosol)
   Genes: ERR2221342.contigs.RAST.CDS.1755
   Rhea 20016; KEGG R01397; MetaNetX MNXR96080

3. Dihydroorotase (DHORTS), EC 3.5.2.3
   (S)-dihydroorotate + H2O ⇌ N-Carbamoyl-L-aspartate + H+  (cytosol)
   Genes: ERR2221342.contigs.RAST.CDS.1754
   Rhea 24299; KEGG R01993; MetaNetX MNXR97428

4. CTP Synthase (Glutamine) (CTPS2), EC 6.3.4.2
   ATP + L-glutamine + H2O + UTP → ADP + CTP + L-glutamate + 2 H+ + phosphate  (cytosol)
   Genes: ERR2221342.contigs.RAST.CDS.689
   Rhea 26429; KEGG R00573; MetaNetX MNXR96945

5. dihydoorotic acid dehydrogenase (quinone8) (DHORD2), EC 1.3.5.2
   (S)-dihydroorotate + Ubiquinone-8 → Orotate + Ubiquinol-8  (cytosol)
   Genes: ERR2221342.contigs.RAST.CDS.1751 and (ERR2221342.contigs.RAST.CDS.2353 or ERR2221342.contigs.RAST.CDS.1750)
   MetaNetX MNXR68704

6. Orotidine-5-phosphate pyrophosphate phosphoribosyltransferase (OROTPT), EC 2.4.2.10
   Orotate + 5-Phospho-alpha-D-ribose 1-diphosphate → Orotidine 5-phosphate + Diphosphate  (cytosol)
   Genes: ERR2221342.contigs.RAST.CDS.1748
   MetaNetX MNXR69599

7. Orotidine-5-Phosphate Decarboxylase (OMPDC), EC 4.1.1.23
   H+ + Orotidine 5-phosphate → CO2 + UMP  (cytosol)
   Genes: ERR2221342.contigs.RAST.CDS.1749
   Rhea 11599; KEGG R00965; MetaNetX MNXR102190

8. dihydroorotic acid (menaquinone-8) (DHORD5), EC 1.3.5.2
   (S)-dihydroorotate + Menaquinone 8 → Menaquinol 8 + Orotate  (cytosol)
   Genes: ERR2221342.contigs.RAST.CDS.1751 and (ERR2221342.contigs.RAST.CDS.1750 or ERR2221342.contigs.RAST.CDS.2353)
   MetaNetX MNXR26702

9. Uridine Kinase (ATP:Uridine) (URIK1), EC 2.7.1.213, 2.7.1.48
   ATP + Uridine → ADP + H+ + UMP  (cytosol)
   Genes: ERR2221342.contigs.RAST.CDS.856
   KEGG R00964; MetaNetX MNXR105162

10. cytidine kinase (dCTP:Cytidine) (URIK10), EC 2.7.1.48
   Cytidine + dCTP → CMP + dCDP + H+  (cytosol)
   Genes: ERR2221342.contigs.RAST.CDS.856
   MetaNetX MNXR73903

11. cytidine kinase (dUTP:Cytidine) (URIK11), EC 2.7.1.48
   Cytidine + dUTP → CMP + dUDP + H+  (cytosol)
   Genes: ERR2221342.contigs.RAST.CDS.856
   MetaNetX MNXR73904

12. cytidine kinase (dATP:Cytidine) (URIK12), EC 2.7.1.48
   Cytidine + dATP → CMP + dADP + H+  (cytosol)
   Genes: ERR2221342.contigs.RAST.CDS.856
   MetaNetX MNXR59265

13. cytidine kinase (dGTP:Cytidine) (URIK13), EC 2.7.1.48
   Cytidine + dGTP → CMP + dGDP + H+  (cytosol)
   Genes: ERR2221342.contigs.RAST.CDS.856
   MetaNetX MNXR73843

14. cytidine kinase (dTTP:Cytidine) (URIK14), EC 2.7.1.48
   Cytidine + dTTP → CMP + dTDP + H+  (cytosol)
   Genes: ERR2221342.contigs.RAST.CDS.856
   MetaNetX MNXR73844

15. uridine kinase (GTP:Uridine) (URIK2), EC 2.7.1.48
   GTP + Uridine → GDP + H+ + UMP  (cytosol)
   Genes: ERR2221342.contigs.RAST.CDS.856
   KEGG R00968; MetaNetX MNXR105163

16. uridine kinase (ITP:Uridine) (URIK3), EC 2.7.1.48
   ITP(3-) + Uridine → H+ + IDP(3-) + UMP  (cytosol)
   Genes: ERR2221342.contigs.RAST.CDS.856
   KEGG R00970; MetaNetX MNXR105164

17. uridine kinase (UTP:Uridine) (URIK4), EC 2.7.1.48
   Uridine + UTP → H+ + UDP + UMP  (cytosol)
   Genes: ERR2221342.contigs.RAST.CDS.856
   MetaNetX MNXR73712

18. uridine kinase (dCTP:Uridine) (URIK5), EC 2.7.1.48
   dCTP + Uridine → dCDP + H+ + UMP  (cytosol)
   Genes: ERR2221342.contigs.RAST.CDS.856
   MetaNetX MNXR73895

19. uridine kinase (dUTP:Uridine) (URIK6), EC 2.7.1.48
   dUTP + Uridine → dUDP + H+ + UMP  (cytosol)
   Genes: ERR2221342.contigs.RAST.CDS.856
   MetaNetX MNXR73896

20. uridine kinase (dATP:Uridine) (URIK7), EC 2.7.1.48
   dATP + Uridine → dADP + H+ + UMP  (cytosol)
   Genes: ERR2221342.contigs.RAST.CDS.856
   MetaNetX MNXR59266

21. uridine kinase (dGTP:Uridine) (URIK8), EC 2.7.1.48
   dGTP + Uridine → dGDP + H+ + UMP  (cytosol)
   Genes: ERR2221342.contigs.RAST.CDS.856
   MetaNetX MNXR73814

22. uridine kinase (dTTP:Uridine) (URIK9), EC 2.7.1.48
   dTTP + Uridine → dTDP + H+ + UMP  (cytosol)
   Genes: ERR2221342.contigs.RAST.CDS.856
   MetaNetX MNXR73845

23. yUMP synthetase (YUMPS), EC 4.2.1.70
   alpha-D-Ribose 5-phosphate + uracil ⇌ H2O + Pseudouridine 5-phosphate  (cytosol)
   Genes: (ERR2221342.contigs.RAST.CDS.1535 and (ERR2221342.contigs.RAST.CDS.2213 or ERR2221342.contigs.RAST.CDS.1094)) or (ERR2221342.contigs.RAST.CDS.2820 and unknown gene and ERR2221342.contigs.RAST.CDS.1758 and unknown gene and (ERR2221342.contigs.RAST.CDS.753 or ERR2221342.contigs.RAST.CDS.854) and unknown gene)
   MetaNetX MNXR70083